RNA processing > RNA homeostasis > NMD Nonsense-Mediated Decay > eRF1-eRF3 aberrant mRNA detection complex > component eRF1
Physcomitrium patens, MapMan bin assignment (MapMan store resource 542)

Identifier: 16.4.6.1.1
Parent bin: RNA processing > RNA homeostasis > NMD Nonsense-Mediated Decay > eRF1-eRF3 aberrant mRNA detection complex

Genes assigned to this bin (4):
pp3c17_12020v3.1, pp3c26_1110v3.1, pp3c9_910v3.1, pp3c9_950v3.1
